Organism: Actinocrinis puniceicyclus. Proteins placed by automatic annotation (unreviewed entries).

Sub-pathway: NH(3) and pyruvate from L-alanine
Step 1 of 1: alanine dehydrogenase (EC 1.4.1.1). Genes: ald (KGA66_16635, A0A8J8BDZ7)
  L-alanine + NAD(+) + H2O = pyruvate + NH4(+) + NADH + H(+) [RHEA:18405]

Pathway: L-alanine degradation via dehydrogenase pathway (amino-acid degradation) in Actinocrinis puniceicyclus.
